Organism: Rattus norvegicus (translated from human by orthology)
Evidence: text mining, prediction, high-throughput screens or automatic expansion of pathway diagrams; not curated as such by hand

Text-mined or predicted regulation:
1. Transcription factors without a cited paper, each regulates transcription of [this gene product]: A0A8I5ZMQ8, A0A8I6ASJ8 [ENCODE-proximal]

Target: Lrrc46
Identifier: G3V7B2